# External stimuli response > light > UV-A/blue light > PLP-mediated photoperception

Organism: Lonicera japonica
Source: MapMan bin assignment (PLAZA 5.0)

External stimuli response > light > UV-A/blue light > PLP-mediated photoperception > photoreceptor (PLP) (1):
- Lj6A794T100

Identifier: 26.1.2.4
Parent bin: External stimuli response > light > UV-A/blue light
Child terms with annotated genes: External stimuli response > light > UV-A/blue light > PLP-mediated photoperception > photoreceptor (PLP) (1)
